Organism: Candidatus Galacturonatibacter soehngenii. Proteins placed by automatic annotation (unreviewed entries).

Member: galactokinase (EC 2.7.1.6). Genes: galK (F7O84_00510, A0A7V7UDJ3)
  alpha-D-galactose + ATP = alpha-D-galactose 1-phosphate + ADP + H(+) [RHEA:13553]
Member: UDP-glucose--hexose-1-phosphate uridylyltransferase (EC 2.7.7.12). Genes: galT (F7O84_00520, A0A7V7UDR8)
  alpha-D-galactose 1-phosphate + UDP-alpha-D-glucose = alpha-D-glucose 1-phosphate + UDP-alpha-D-galactose [RHEA:13989]
Member: UDP-glucose 4-epimerase (EC 5.1.3.2). Genes: galE (F7O84_12250, A0A7V7QL93), galE (F7O84_00515, A0A7V7UDS0)
  UDP-alpha-D-glucose = UDP-alpha-D-galactose [RHEA:22168]

Pathway: galactose metabolism (carbohydrate metabolism) in Candidatus Galacturonatibacter soehngenii.
